Quorum sensing - Oricola thermophila
KEGG pathway orm02024
Organism: Oricola thermophila (Prokaryotes > Bacteria > Alphaproteobacteria > Oricola)
The steps and any description are KEGG's general ones. This genome's genes are matched to them by orthology.
Class: Cellular Processes > Cellular community - prokaryotes

Interactions and regulation (reference wiring, genes placed by orthology)
* HTY61_12845 [cinI] is linked to HTY61_12840 [cinR] via N-(3-Hydroxy-7-cis-tetradecenoyl)homoserine lactone.
* HTY61_12840 [cinR] induces expression of HTY61_12845 [cinI].
* HTY61_05865 [crp] induces expression of HTY61_13040 [zur].

Genes
* hfq (HTY61_06730): RNA chaperone Hfq [K03666]
* HTY61_03825: 3-deoxy-7-phosphoheptulonate synthase class II [K01626; EC 2.5.1.54]
* HTY61_01780: PhzF family phenazine biosynthesis protein [K06998; EC 5.3.3.17]
* HTY61_12845: GNAT family N-acetyltransferase [K20248; EC 2.3.1.184]
* HTY61_12840: LuxR family transcriptional regulator [K20252]
* HTY61_00070: extracellular solute-binding protein [K02055]
* HTY61_00080: ABC transporter permease [K02053]
* HTY61_00075: ABC transporter permease [K02054]
* HTY61_00065: ABC transporter ATP-binding protein [K02052]
* HTY61_00230: ABC transporter substrate-binding protein [K01999]
* HTY61_01870: substrate-binding domain-containing protein [K01999]
* HTY61_03485: amino acid ABC transporter substrate-binding protein [K01999]
* HTY61_06040: ABC transporter substrate-binding protein [K01999]
* HTY61_13015: ABC transporter substrate-binding protein [K01999]
* HTY61_13485: substrate-binding protein [K01999]
* HTY61_00220: branched-chain amino acid ABC transporter permease [K01997]
* HTY61_01885: branched-chain amino acid ABC transporter permease [K01997]
* HTY61_03490: branched-chain amino acid ABC transporter permease [K01997]
* HTY61_12995: branched-chain amino acid ABC transporter permease [K01997]
* HTY61_13490: branched-chain amino acid ABC transporter permease [K01997]
* HTY61_00225: branched-chain amino acid ABC transporter permease [K01998]
* HTY61_01890: branched-chain amino acid ABC transporter permease [K01998]
* HTY61_03495: branched-chain amino acid ABC transporter permease [K01998]
* HTY61_13000: branched-chain amino acid ABC transporter permease [K01998]
* HTY61_00210: ABC transporter ATP-binding protein [K01995]
* HTY61_01875: ABC transporter ATP-binding protein [K01995]
* HTY61_03500: ABC transporter ATP-binding protein [K01995]
* HTY61_12985: ABC transporter ATP-binding protein [K01995]
* HTY61_13500: ABC transporter ATP-binding protein [K01995]
* HTY61_00235: ABC transporter ATP-binding protein [K01996]
* HTY61_01880: ABC transporter ATP-binding protein [K01996]
* HTY61_03505: ATP-binding cassette domain-containing protein [K01996]
* HTY61_12990: ABC transporter ATP-binding protein [K01996]
* HTY61_13505: ABC transporter ATP-binding protein [K01996]
* HTY61_00150: cadherin-like domain-containing protein [K20276]
* HTY61_00215: long-chain fatty acid--CoA ligase [K01897; EC 6.2.1.3]
* HTY61_11960: acyl--CoA ligase [K01897; EC 6.2.1.3]
* HTY61_13725: long-chain fatty acid--CoA ligase [K01897; EC 6.2.1.3]
* HTY61_05865: Crp/Fnr family transcriptional regulator [K10914]
* HTY61_13040: transcriptional repressor [K09823]
* ribD (HTY61_07680): bifunctional diaminohydroxyphosphoribosylaminopyrimidine deaminase/5-amino-6-(5-phosphoribosylamino)uracil reductase RibD [K11752; EC 3.5.4.26, 1.1.1.193]
* HTY61_01200: DMT family transporter [K09936]
* HTY61_13480: peptide ABC transporter substrate-binding protein [K15580]
* oppB (HTY61_13475): oligopeptide ABC transporter permease OppB [K15581]
* HTY61_13470: ABC transporter permease subunit [K15582]
* HTY61_13465: ABC transporter ATP-binding protein [K10823]
* HTY61_02505: ABC transporter substrate-binding protein [K02035]
* HTY61_06510: ABC transporter substrate-binding protein [K02035]
* HTY61_07250: ABC transporter substrate-binding protein [K02035]
* HTY61_07350: ABC transporter substrate-binding protein [K02035]
* HTY61_07470: peptide ABC transporter substrate-binding protein [K02035]
* HTY61_11990: ABC transporter substrate-binding protein [K02035]
* HTY61_15110: ABC transporter substrate-binding protein [K02035]
* HTY61_16905: ABC transporter substrate-binding protein [K02035]
* HTY61_16910: ABC transporter substrate-binding protein [K02035]
* HTY61_02500: ABC transporter permease [K02033]
* HTY61_07245: ABC transporter permease [K02033]
* HTY61_07345: ABC transporter permease [K02033]
* HTY61_07465: ABC transporter permease [K02033]
* HTY61_15105: ABC transporter permease [K02033]
* HTY61_16875: ABC transporter permease [K02033]
* HTY61_16915: ABC transporter permease [K02033]
* HTY61_02495: ABC transporter permease [K02034]
* HTY61_07240: ABC transporter permease [K02034]
* HTY61_07340: ABC transporter permease [K02034]
* HTY61_07460: ABC transporter permease [K02034]
* HTY61_11995: ABC transporter permease [K02034]
* HTY61_15100: ABC transporter permease [K02034]
* HTY61_16880: ABC transporter permease [K02034]
* HTY61_16920: ABC transporter permease [K02034]
* HTY61_02490: ABC transporter ATP-binding protein [K02031]
* HTY61_07235: ABC transporter ATP-binding protein [K02031]
* HTY61_07360: ABC transporter ATP-binding protein [K02031]
* HTY61_11980: ABC transporter ATP-binding protein [K02031]
* HTY61_15095: dipeptide ABC transporter ATP-binding protein [K02031]
* HTY61_16885: ABC transporter ATP-binding protein [K02031]
* HTY61_07230: ABC transporter ATP-binding protein [K02032]
* HTY61_07450: ATP-binding cassette domain-containing protein [K02032]
* HTY61_16930: ATP-binding cassette domain-containing protein [K02032]
* HTY61_17275: tagatose 1,6-diphosphate aldolase [K01635; EC 4.1.2.40]
* yidC (HTY61_13555): membrane protein insertase YidC [K03217]
* secDF (HTY61_04405): protein translocase subunit SecDF [K12257]
* secE (HTY61_07165): preprotein translocase subunit SecE [K03073]
* secG (HTY61_06445): preprotein translocase subunit SecG [K03075]
* secY (HTY61_06995): preprotein translocase subunit SecY [K03076]
* yajC (HTY61_04400): preprotein translocase subunit YajC [K03210]
* secA (HTY61_18060): preprotein translocase subunit SecA [K03070; EC 7.4.2.8]
* ftsY (HTY61_16520): signal recognition particle-docking protein FtsY [K03110]
* secB (HTY61_15900): protein-export chaperone SecB [K03071]
* ffh (HTY61_16545): signal recognition particle protein [K03106; EC 3.6.5.4]
* HTY61_15405: hypothetical protein
